A KEGG organism pathway
Organism: Nocardia brasiliensis (Prokaryotes > Bacteria > Actinomycetota > Nocardia)
Genes are placed on KEGG's reference pathway by orthology. The organism may not use every step.

Reactions
- epsilon-Caprolactone => 6-Hydroxyhexanoic acid. epsilon-Caprolactone + H2O <=> 6-Hydroxyhexanoic acid (R03751, EC 3.1.1.17). Catalysed by gluconolactonase: O3I_034145.
- Adipate semialdehyde => Adipate. Adipate semialdehyde + NADP+ + H2O <=> Adipate + NADPH + H+ (R05099, EC 1.2.1.4). Catalysed by NADP-dependent aldehyde dehydrogenase: O3I_014410.
- 5-Carboxy-2-pentenoyl-CoA => (3S)-3-Hydroxyadipyl-CoA. 5-Carboxy-2-pentenoyl-CoA + H2O <=> (3S)-3-Hydroxyadipyl-CoA (R06942, EC 4.2.1.17). Catalysed by enoyl-CoA hydratase: O3I_006115, O3I_029395, O3I_032210; 3-hydroxyacyl-CoA dehydrogenase / enoyl-CoA hydratase / 3-hydroxybutyryl-CoA epimerase: O3I_001385, O3I_003940.
- (3S)-3-Hydroxyadipyl-CoA => 3-Oxoadipyl-CoA. (3S)-3-Hydroxyadipyl-CoA + NAD+ <=> 3-Oxoadipyl-CoA + NADH + H+ (R06941, EC 1.1.1.35). Catalysed by 3-hydroxyacyl-CoA dehydrogenase / enoyl-CoA hydratase / 3-hydroxybutyryl-CoA epimerase: O3I_001385, O3I_003940.
- Cyclohexane => Cyclohexanol. Cyclohexane + Oxygen + NADH + H+ <=> Cyclohexanol + NAD+ + H2O (R06945, EC 1.14.15.3). Catalysed by alkane 1-monooxygenase: O3I_035125, O3I_035145.

Name of this pathway: Caprolactam degradation - Nocardia brasiliensis
KEGG pathway nbr00930
Class: Metabolism > Xenobiotics biodegradation and metabolism
